Lipoic acid metabolism - Bacteroidetes bacterium
KEGG pathway bbau00785
Organism: Bacteroidetes bacterium (Prokaryotes > Bacteria > Bacteroidota > unclassified Bacteroidetes)
The steps and any description are KEGG's general ones. This genome's genes are matched to them by orthology.
Class: Metabolism > Metabolism of cofactors and vitamins

## Lipoic acid biosynthesis, plants and bacteria, octanoyl-ACP => dihydrolipoyl-E2/H (module M00881, complete in this genome)
1. Octanoyl-[acp] => [Lipoyl-carrier protein E2]-N6-octanoyl-L-lysine. Octanoyl-[acp] + Lipoyl-carrier protein E2 <=> [Lipoyl-carrier protein E2]-N6-octanoyl-L-lysine + Acyl-carrier protein (R12427, EC 2.3.1.181). Catalysed by lipoyl(octanoyl) transferase: AEM51_06585.
2. [Lipoyl-carrier protein E2]-N6-octanoyl-L-lysine => Enzyme N6-(dihydrolipoyl)lysine. [Lipoyl-carrier protein E2]-N6-octanoyl-L-lysine + [Fe-S] cluster scaffold protein carrying a [4Fe-4S]2+ cluster + 2 S-Adenosyl-L-methionine + 2 Reduced [2Fe-2S] ferredoxin + 8 H+ <=> Enzyme N6-(dihydrolipoyl)lysine + [Fe-S] cluster scaffold protein + 2 Hydrogen sulfide + 4 Fe2+ + 2 L-Methionine + 2 5'-Deoxyadenosine + 2 Oxidized [2Fe-2S] ferredoxin (R12423, EC 2.8.1.8). Catalysed by lipoyl synthase: AEM51_05760.
3. From the substrate of step 1: Octanoyl-[acp] => [Glycine cleavage system H]-N6-octanoyl-L-lysine. Octanoyl-[acp] + Glycine cleavage system H <=> [Glycine cleavage system H]-N6-octanoyl-L-lysine + Acyl-carrier protein (R12428, EC 2.3.1.181). Catalysed by lipoyl(octanoyl) transferase: AEM51_06585.
4. [Glycine cleavage system H]-N6-octanoyl-L-lysine => Dihydrolipoylprotein. [Glycine cleavage system H]-N6-octanoyl-L-lysine + [Fe-S] cluster scaffold protein carrying a [4Fe-4S]2+ cluster + 2 S-Adenosyl-L-methionine + 2 Reduced [2Fe-2S] ferredoxin + 8 H+ <=> Dihydrolipoylprotein + [Fe-S] cluster scaffold protein + 2 Hydrogen sulfide + 4 Fe2+ + 2 L-Methionine + 2 5'-Deoxyadenosine + 2 Oxidized [2Fe-2S] ferredoxin (R12424, EC 2.8.1.8). Catalysed by lipoyl synthase: AEM51_05760.

## Glycine cleavage system (module M00621, complete in this genome)
1. Glycine + Lipoylprotein <=> [Protein]-S8-aminomethyldihydrolipoyllysine + CO2 (R03425, EC 1.4.4.2). Catalysed by glycine cleavage system P protein (glycine dehydrogenase): AEM51_03970.
2. [Protein]-S8-aminomethyldihydrolipoyllysine + Tetrahydrofolate <=> Dihydrolipoylprotein + 5,10-Methylenetetrahydrofolate + Ammonia (R04125, EC 2.1.2.10). Catalysed by glycine cleavage system T protein (aminomethyltransferase): AEM51_02645.
3. Dihydrolipoylprotein <=> Lipoylprotein. Dihydrolipoylprotein + NAD+ <=> Lipoylprotein + NADH + H+ (R03815, EC 1.8.1.4). Catalysed by dihydrolipoyl dehydrogenase: AEM51_11925, AEM51_10635.
4. From the substrate of step 2: Glycine + Tetrahydrofolate => Ammonia + 5,10-Methylenetetrahydrofolate. Glycine + Tetrahydrofolate + NAD+ <=> 5,10-Methylenetetrahydrofolate + Ammonia + CO2 + NADH + H+ (R01221, EC 1.4.1.27). Catalysed by glycine cleavage system P protein (glycine dehydrogenase): AEM51_03970; dihydrolipoyl dehydrogenase: AEM51_11925, AEM51_10635; glycine cleavage system T protein (aminomethyltransferase): AEM51_02645; glycine cleavage system H protein: AEM51_13375.

## Further reactions
- Pyruvate + Thiamin diphosphate => 2-(alpha-Hydroxyethyl)thiamine diphosphate. Pyruvate + Thiamin diphosphate <=> 2-(alpha-Hydroxyethyl)thiamine diphosphate + CO2 (R00014, EC 1.2.4.1). Catalysed by pyruvate dehydrogenase E1 component subunit alpha: AEM51_13795; pyruvate dehydrogenase E1 component subunit beta: AEM51_02915.
- 2-(alpha-Hydroxyethyl)thiamine diphosphate + Enzyme N6-(lipoyl)lysine <=> [Dihydrolipoyllysine-residue acetyltransferase] S-acetyldihydrolipoyllysine + Thiamin diphosphate (R03270, EC 1.2.4.1). Catalysed by pyruvate dehydrogenase E1 component subunit alpha: AEM51_13795; pyruvate dehydrogenase E1 component subunit beta: AEM51_02915.
- Enzyme N6-(dihydrolipoyl)lysine <=> Enzyme N6-(lipoyl)lysine. Enzyme N6-(dihydrolipoyl)lysine + NAD+ <=> Enzyme N6-(lipoyl)lysine + NADH + H+ (R07618, EC 1.8.1.4). Catalysed by dihydrolipoyl dehydrogenase: AEM51_11925, AEM51_10635.
- 2-Oxoglutarate + Thiamin diphosphate => 3-Carboxy-1-hydroxypropyl-ThPP. 2-Oxoglutarate + Thiamin diphosphate <=> 3-Carboxy-1-hydroxypropyl-ThPP + CO2 (R00621, EC 1.2.4.2). Catalysed by 2-oxoglutarate dehydrogenase E1 component: AEM51_00935.
- 3-Carboxy-1-hydroxypropyl-ThPP + Enzyme N6-(lipoyl)lysine <=> [Dihydrolipoyllysine-residue succinyltransferase] S-succinyldihydrolipoyllysine + Thiamin diphosphate (R03316, EC 1.2.4.2). Catalysed by 2-oxoglutarate dehydrogenase E1 component: AEM51_00935.
- Links Thiamin diphosphate + 3-Methyl-2-oxobutanoic acid and 2-Methyl-1-hydroxypropyl-ThPP. 3-Methyl-2-oxobutanoic acid + Thiamin diphosphate <=> 2-Methyl-1-hydroxypropyl-ThPP + CO2 (R07599, EC 1.2.4.4). Catalysed by 2-oxoisovalerate dehydrogenase E1 component: AEM51_11340, AEM51_01440.
- Links 2-Methyl-1-hydroxypropyl-ThPP + Enzyme N6-(lipoyl)lysine and Thiamin diphosphate + [Dihydrolipoyllysine-residue (2-methylpropanoyl)transferase] S-(2-methylpropanoyl)dihydrolipoyllysine. 2-Methyl-1-hydroxypropyl-ThPP + Enzyme N6-(lipoyl)lysine <=> [Dihydrolipoyllysine-residue (2-methylpropanoyl)transferase] S-(2-methylpropanoyl)dihydrolipoyllysine + Thiamin diphosphate (R07600, EC 1.2.4.4). Catalysed by 2-oxoisovalerate dehydrogenase E1 component: AEM51_11340, AEM51_01440.
- Links Thiamin diphosphate + 4-Methyl-2-oxopentanoate and 3-Methyl-1-hydroxybutyl-ThPP. 4-Methyl-2-oxopentanoate + Thiamin diphosphate <=> 3-Methyl-1-hydroxybutyl-ThPP + CO2 (R07601, EC 1.2.4.4). Catalysed by 2-oxoisovalerate dehydrogenase E1 component: AEM51_11340, AEM51_01440.
- Links 3-Methyl-1-hydroxybutyl-ThPP + Enzyme N6-(lipoyl)lysine and Thiamin diphosphate + [Dihydrolipoyllysine-residue (2-methylpropanoyl)transferase] S-(3-methylbutanoyl)dihydrolipoyllysine. 3-Methyl-1-hydroxybutyl-ThPP + Enzyme N6-(lipoyl)lysine <=> [Dihydrolipoyllysine-residue (2-methylpropanoyl)transferase] S-(3-methylbutanoyl)dihydrolipoyllysine + Thiamin diphosphate (R07602, EC 1.2.4.4). Catalysed by 2-oxoisovalerate dehydrogenase E1 component: AEM51_11340, AEM51_01440.
- Links Thiamin diphosphate + (S)-3-Methyl-2-oxopentanoic acid and 2-Methyl-1-hydroxybutyl-ThPP. (S)-3-Methyl-2-oxopentanoic acid + Thiamin diphosphate <=> 2-Methyl-1-hydroxybutyl-ThPP + CO2 (R07603, EC 1.2.4.4). Catalysed by 2-oxoisovalerate dehydrogenase E1 component: AEM51_11340, AEM51_01440.
- Links 2-Methyl-1-hydroxybutyl-ThPP + Enzyme N6-(lipoyl)lysine and Thiamin diphosphate + [Dihydrolipoyllysine-residue (2-methylpropanoyl)transferase] S-(2-methylbutanoyl)dihydrolipoyllysine. 2-Methyl-1-hydroxybutyl-ThPP + Enzyme N6-(lipoyl)lysine <=> [Dihydrolipoyllysine-residue (2-methylpropanoyl)transferase] S-(2-methylbutanoyl)dihydrolipoyllysine + Thiamin diphosphate (R07604, EC 1.2.4.4). Catalysed by 2-oxoisovalerate dehydrogenase E1 component: AEM51_11340, AEM51_01440.
- [Dihydrolipoyllysine-residue succinyltransferase] S-glutaryldihydrolipoyllysine => Enzyme N6-(dihydrolipoyl)lysine + Glutaryl-CoA. Glutaryl-CoA + Enzyme N6-(dihydrolipoyl)lysine <=> CoA + [Dihydrolipoyllysine-residue succinyltransferase] S-glutaryldihydrolipoyllysine (R02571, EC 2.3.1.61). Catalysed by 2-oxoglutarate dehydrogenase E2 component (dihydrolipoamide succinyltransferase): AEM51_04410, AEM51_12480.
- [Dihydrolipoyllysine-residue succinyltransferase] S-succinyldihydrolipoyllysine => Succinyl-CoA + Enzyme N6-(dihydrolipoyl)lysine. Succinyl-CoA + Enzyme N6-(dihydrolipoyl)lysine <=> CoA + [Dihydrolipoyllysine-residue succinyltransferase] S-succinyldihydrolipoyllysine (R02570, EC 2.3.1.61). Catalysed by 2-oxoglutarate dehydrogenase E2 component (dihydrolipoamide succinyltransferase): AEM51_04410, AEM51_12480.

## Modules complete in this genome
- Glycine cleavage system (M00621)
- Lipoic acid biosynthesis, plants and bacteria, octanoyl-ACP => dihydrolipoyl-E2/H (M00881)
